Xylella taiwanensis PLS433
==========================

Carbohydrate-active enzymes of this genome, by CAZy family (locus or protein name [GenBank protein]).
Taxonomy ID: 1444770
Lineage: cellular organisms; Bacteria; Pseudomonadati; Pseudomonadota; Gammaproteobacteria; Lysobacterales; Lysobacteraceae; Xylella
Glycoside Hydrolases (GH) in 29 proteins; GlycosylTransferases (GT) in 28 proteins; Polysaccharide Lyases (PL) in 1 proteins; Carbohydrate Esterases (CE) in 2 proteins; Carbohydrate-Binding Modules (CBM) in 5 proteins

GH2
  LPH46_05195 [UFN30340.1]
GH3
  LPH46_05200 [UFN30341.1]
  LPH46_03225 [UFN30506.1]
  LPH46_10535 (NagZ) [UFN29220.1]
GH5
  LPH46_04620 [UFN30245.1]
GH5+CBM2
  LPH46_05345 [UFN30370.1]
GH5+CBM63
  LPH46_05370 [UFN30375.1]
GH6+CBM2
  LPH46_11725 [UFN30650.1]
GH18
  LPH46_05185 [UFN30339.1]
GH23
  LPH46_04400 (fragment) [UFN30206.1]
  LPH46_04405 (fragment) [UFN30207.1]
  LPH46_03830 [UFN30112.1]
  LPH46_09755 [UFN29091.1]
GH24
  LPH46_11525 [UFN29384.1]
  LPH46_00655 [UFN29558.1]
  LPH46_11110 [UFN29320.1]
  LPH46_08900 [UFN28940.1]
GH25
  LPH46_11380 [UFN29358.1]
GH29
  LPH46_04665 [UFN30253.1]
  LPH46_06200 [UFN28484.1]
GH35
  LPH46_05220 [UFN30345.1]
GH92
  LPH46_05215 [UFN30344.1]
GH103
  LPH46_00800 (MltB) [UFN30458.1]
GH125
  LPH46_05210 [UFN30343.1]
GH144
  LPH46_09995 [UFN29130.1]
GH186
  LPH46_04510 [UFN30224.1]
GHnc
  LPH46_07570 [UFN28716.1]
  LPH46_00805 [UFN29584.1]
  LPH46_09850 (MltG) [UFN30608.1]
GT2
  LPH46_11065 [UFN29311.1]
  LPH46_11260 [UFN30640.1]
  LPH46_11270 [UFN29344.1]
  LPH46_01440 [UFN29703.1]
  LPH46_02755 [UFN29925.1]
  LPH46_11215 (MdoH) [UFN29338.1]
  LPH46_06570 [UFN28545.1]
GT4
  LPH46_05025 [UFN30312.1]
  LPH46_02025 [UFN29805.1]
  LPH46_05055 [UFN30316.1]
  LPH46_06180 [UFN28480.1]
  LPH46_10495 [UFN29214.1]
GT4+GT4
  LPH46_05015 [UFN30310.1]
  LPH46_02775 [UFN29929.1]
GT9
  LPH46_11205 [UFN29336.1]
GT19
  LPH46_07810 (LpxB) [UFN28755.1]
GT26
  LPH46_10515 [UFN30625.1]
GT28
  LPH46_05420 (MurG) [UFN30383.1]
GT30
  LPH46_06195 (WaaA) [UFN28483.1]
GT51
  LPH46_05030 (MrcB) [UFN30530.1]
  LPH46_03555 [UFN30062.1]
  LPH46_11320 (MtgA) [UFN30643.1]
  LPH46_01260 (PbpC) [UFN29671.1]
GT70
  LPH46_10510 [UFN30624.1]
GT119
  LPH46_05425 (FtsW) [UFN30384.1]
  LPH46_09395 (RodA) [UFN29029.1]
GT121
  LPH46_11060 [UFN30634.1]
  LPH46_06185 [UFN28481.1]
PL9
  LPH46_07485 [UFN28707.1]
CE9
  LPH46_02060 (NagA) [UFN29812.1]
CE11
  LPH46_05390 (LpxC) [UFN30379.1]
CBM50
  LPH46_05150 [UFN30334.1]
  LPH46_08145 [UFN28812.1]